# Pyruvate metabolism - Botrytis cinerea (gray mold)
KEGG pathway bfu00620
Organism: Botrytis cinerea (gray mold) (Eukaryotes > Fungi > Ascomycetes > Leotiomycetes)
Genes are placed on KEGG's reference pathway by orthology. The organism may not use every step.
Class: Metabolism > Carbohydrate metabolism

[Pyruvate oxidation, pyruvate => acetyl-CoA (module M00307, complete in this genome)]
1. Pyruvate + Thiamin diphosphate => 2-(alpha-Hydroxyethyl)thiamine diphosphate. Pyruvate + Thiamin diphosphate <=> 2-(alpha-Hydroxyethyl)thiamine diphosphate + CO2 (R00014, EC 1.2.4.1). Catalysed by pyruvate dehydrogenase E1 component subunit alpha: BCIN_07g01890; pyruvate dehydrogenase E1 component subunit beta: Bcpdb1 (BCIN_08g04540).
2. 2-(alpha-Hydroxyethyl)thiamine diphosphate + Enzyme N6-(lipoyl)lysine <=> [Dihydrolipoyllysine-residue acetyltransferase] S-acetyldihydrolipoyllysine + Thiamin diphosphate (R03270, EC 1.2.4.1). Catalysed by pyruvate dehydrogenase E1 component subunit alpha: BCIN_07g01890; pyruvate dehydrogenase E1 component subunit beta: Bcpdb1.
3. [Dihydrolipoyllysine-residue acetyltransferase] S-acetyldihydrolipoyllysine <=> Acetyl-CoA + Enzyme N6-(dihydrolipoyl)lysine. Acetyl-CoA + Enzyme N6-(dihydrolipoyl)lysine <=> CoA + [Dihydrolipoyllysine-residue acetyltransferase] S-acetyldihydrolipoyllysine (R02569, EC 2.3.1.12). Catalysed by pyruvate dehydrogenase E2 component (dihydrolipoyllysine-residue acetyltransferase): Bclat1 (BCIN_12g05730).
  Alternative to steps 1-3: Pyruvate => Acetyl-CoA. Pyruvate + CoA + NAD+ <=> Acetyl-CoA + CO2 + NADH + H+ (R00209, EC 1.2.1.104). Catalysed by pyruvate dehydrogenase E1 component subunit alpha: BCIN_07g01890; pyruvate dehydrogenase E1 component subunit beta: Bcpdb1; dihydrolipoyl dehydrogenase: BCIN_02g06400; pyruvate dehydrogenase E2 component (dihydrolipoyllysine-residue acetyltransferase): Bclat1.
4. Enzyme N6-(dihydrolipoyl)lysine <=> Enzyme N6-(lipoyl)lysine. Enzyme N6-(dihydrolipoyl)lysine + NAD+ <=> Enzyme N6-(lipoyl)lysine + NADH + H+ (R07618, EC 1.8.1.4). Catalysed by dihydrolipoyl dehydrogenase: BCIN_02g06400.

[Further reactions]
  (S)-Malate <=> Pyruvate + CO2. (S)-Malate + NADP+ <=> Pyruvate + CO2 + NADPH + H+ (R00216, EC 1.1.1.40). Catalysed by malate dehydrogenase (oxaloacetate-decarboxylating)(NADP+): BCIN_16g03120, BCIN_07g03830.
  Acetyl phosphate <=> Acetate. ATP + Acetate <=> ADP + Acetyl phosphate (R00315, EC 2.7.2.1). Catalysed by acetate kinase: BCIN_11g01690.
  Oxaloacetate <=> (S)-Malate. (S)-Malate + NAD+ <=> Oxaloacetate + NADH + H+ (R00342, EC 1.1.1.37). Catalysed by malate dehydrogenase: Bcmdh1 (BCIN_12g05210), BCIN_16g04800.
  Phosphoenolpyruvate => Pyruvate. ATP + Pyruvate <=> ADP + Phosphoenolpyruvate (R00200, EC 2.7.1.40). Catalysed by pyruvate kinase: Bcpic7 (BCIN_01g10100).
  Acetyl phosphate => Acetate. Acetyl phosphate + H2O <=> Acetate + Orthophosphate (R00317, EC 3.6.1.7). Catalysed by acylphosphatase: BCIN_12g02840.
  Acetyl-CoA => Acetate. Acetyl-CoA + H2O <=> CoA + Acetate (R00227, EC 3.1.2.1). Catalysed by acetyl-CoA hydrolase: Bcach1 (BCIN_04g01780).
  Acetate <=> Acetyl adenylate. ATP + Acetate <=> Diphosphate + Acetyl adenylate (R00316, EC 6.2.1.1). Catalysed by acetyl-CoA synthetase: BCIN_09g02790.
  Acetyl adenylate <=> Acetyl-CoA. Acetyl adenylate + CoA <=> AMP + Acetyl-CoA (R00236, EC 6.2.1.1). Catalysed by acetyl-CoA synthetase: BCIN_09g02790.
  Acetyl-CoA => Acetoacetyl-CoA. 2 Acetyl-CoA <=> CoA + Acetoacetyl-CoA (R00238, EC 2.3.1.9). Catalysed by acetyl-CoA C-acetyltransferase: BCIN_06g05400, BCIN_05g07430.
  Acetyl-CoA => (R)-2-Hydroxybutane-1,2,4-tricarboxylate. Acetyl-CoA + H2O + 2-Oxoglutarate <=> (R)-2-Hydroxybutane-1,2,4-tricarboxylate + CoA (R00271, EC 2.3.3.14). Catalysed by homocitrate synthase: BCIN_14g05400.
  Acetyl-CoA => (S)-Malate. (S)-Malate + CoA <=> Acetyl-CoA + H2O + Glyoxylate (R00472, EC 2.3.3.9). Catalysed by malate synthase: BCIN_09g06110.
  (S)-Malate <=> Pyruvate. (S)-Malate + NAD+ <=> Pyruvate + CO2 + NADH + H+ (R00214, EC 1.1.1.38). Catalysed by malate dehydrogenase (oxaloacetate-decarboxylating): Bcmae1 (BCIN_05g08110).
  Pyruvate => Oxaloacetate. ATP + Pyruvate + HCO3- <=> ADP + Orthophosphate + Oxaloacetate (R00344, EC 6.4.1.1). Catalysed by pyruvate carboxylase: BCIN_01g09950.
  Acetyl-CoA => Malonyl-CoA. ATP + Acetyl-CoA + HCO3- <=> ADP + Orthophosphate + Malonyl-CoA (R00742, EC 6.4.1.2). Catalysed by acetyl-CoA carboxylase / biotin carboxylase 1: BCIN_07g06960.
  Acetyl-CoA => alpha-Isopropylmalate. alpha-Isopropylmalate + CoA <=> Acetyl-CoA + 3-Methyl-2-oxobutanoic acid + H2O (R01213, EC 2.3.3.13). Catalysed by 2-isopropylmalate synthase: BCIN_09g06410.
  (R)-Lactate => Pyruvate. (R)-Lactate + 2 Ferricytochrome c <=> Pyruvate + 2 Ferrocytochrome c + 2 H+ (R00197, EC 1.1.2.4). Catalysed by D-lactate dehydrogenase (cytochrome): Bcdld1 (BCIN_05g07060), BCIN_01g01790, BCIN_10g00890.
  Pyruvate => (R)-Lactate. Pyruvate + (R)-2-Hydroxyglutarate <=> (R)-Lactate + 2-Oxoglutarate (R11593, EC 1.1.99.40). Catalysed by (R)-2-hydroxyglutarate---pyruvate transhydrogenase: BCIN_15g02730.
  Oxaloacetate <=> Phosphoenolpyruvate. ATP + Oxaloacetate <=> ADP + Phosphoenolpyruvate + CO2 (R00341, EC 4.1.1.49). Catalysed by phosphoenolpyruvate carboxykinase (ATP): Bcpck1 (BCIN_16g00630).
  Phosphoenolpyruvate => Pyruvate. Nucleoside triphosphate + Pyruvate <=> NDP + Phosphoenolpyruvate (R02320, EC 2.7.1.40). Catalysed by pyruvate kinase: Bcpic7.
  (S)-Malate <=> Fumarate. (S)-Malate <=> Fumarate + H2O (R01082, EC 4.2.1.2). Catalysed by fumarate hydratase, class II: Bcfum1 (BCIN_09g03220).
  (S)-Lactate => Pyruvate. (S)-Lactate + 2 Ferricytochrome c <=> Pyruvate + 2 Ferrocytochrome c + 2 H+ (R00196, EC 1.1.2.3). Catalysed by L-lactate dehydrogenase (cytochrome): BCIN_03g03270, Bccyb2 (BCIN_01g00400).
  (S)-Lactate => Acetate. (S)-Lactate + Oxygen <=> Acetate + CO2 + H2O (R00319, EC 1.13.12.4). Catalysed by lactate 2-monooxygenase: BCIN_01g02870.
  Ethanol <=> Acetaldehyde. Ethanol + NADP+ <=> Acetaldehyde + NADPH + H+ (R00746, EC 1.1.1.2). Catalysed by alcohol dehydrogenase (NADP+): BCIN_10g05550, BCIN_14g01580, BCIN_16g05190, BCIN_03g04540, BCIN_06g00400, BCIN_04g01370, BCIN_11g04790.
  Acetaldehyde <=> Acetate. Acetaldehyde + NAD+ + H2O <=> Acetate + NADH + H+ (R00710, EC 1.2.1.3). Catalysed by aldehyde dehydrogenase (NAD+): BCIN_13g05810, BCIN_03g01130.
  Ethanol <=> Acetaldehyde. Ethanol + NAD+ <=> Acetaldehyde + NADH + H+ (R00754, EC 1.1.1.1). Catalysed by S-(hydroxymethyl)glutathione dehydrogenase / alcohol dehydrogenase: Bcsfa1 (BCIN_14g01030); alcohol dehydrogenase, propanol-preferring: BCIN_13g05580, BCIN_01g02880, BCIN_01g02900.
  (R)-S-Lactoylglutathione => (R)-Lactate. (R)-S-Lactoylglutathione + H2O <=> Glutathione + (R)-Lactate (R01736, EC 3.1.2.6). Catalysed by hydroxyacylglutathione hydrolase: BCIN_03g05490.
  (R)-S-Lactoylglutathione <=> Methylglyoxal. (R)-S-Lactoylglutathione <=> Glutathione + Methylglyoxal (R02530, EC 4.4.1.5). Catalysed by lactoylglutathione lyase: BCIN_13g03210.

[Compounds on the reference map, across all species]
Pyruvate; Acetyl-CoA; Acetate; Oxaloacetate; Succinate; Formate; Thiamin diphosphate; Phosphoenolpyruvate; Malonyl-CoA; Acetaldehyde; Fumarate; (S)-Malate; (S)-Lactate; Acetyl phosphate; (R)-Lactate; Acetoacetyl-CoA; (S)-Lactaldehyde; Ethanol; Methylglyoxal; (R)-Lactaldehyde; (R)-2-Hydroxybutane-1,2,4-tricarboxylate; (R)-2-Ethylmalate; alpha-Isopropylmalate; Acetylenedicarboxylate; (R)-S-Lactoylglutathione; 2-Hydroxyethylenedicarboxylate; 2-(alpha-Hydroxyethyl)thiamine diphosphate; Acetyl adenylate; 2-Propylmalate; Enzyme N6-(lipoyl)lysine; Enzyme N6-(dihydrolipoyl)lysine; [Dihydrolipoyllysine-residue acetyltransferase] S-acetyldihydrolipoyllysine

[Modules complete in this genome]
  Pyruvate oxidation, pyruvate => acetyl-CoA (M00307)

[Related pathways]
  Glycolysis / Gluconeogenesis; Citrate cycle (TCA cycle); Fatty acid biosynthesis; Alanine, aspartate and glutamate metabolism; Glycine, serine and threonine metabolism; Valine, leucine and isoleucine biosynthesis; Lysine biosynthesis; Glyoxylate and dicarboxylate metabolism; Propanoate metabolism; Butanoate metabolism; Nicotinate and nicotinamide metabolism
